Solute transport > carrier-mediated transport > APC superfamily > borate transporter (BOR)
Triticum turgidum, MapMan bin assignment (PLAZA 5.0)

Identifier: 24.2.3.6
Parent bin: Solute transport > carrier-mediated transport > APC superfamily

Genes assigned to this bin (8):
TRITD1Av1G052410, TRITD1Bv1G060960, TRITD3Av1G043840, TRITD3Bv1G052060, TRITD4Bv1G186890, TRITD5Av1G044900, TRITD5Av1G240570, TRITD5Bv1G042780
